Capsule polysaccharide biosynthesis in Granulicatella elegans ATCC 700633

Class: Capsule biogenesis. Proteins placed by automatic annotation (unreviewed entries).

Member: non-specific protein-tyrosine kinase (EC 2.7.10.2). Genes: HMPREF0446_00581 (D0BKU6)
  L-tyrosyl-[protein] + ATP = O-phospho-L-tyrosyl-[protein] + ADP + H(+) [RHEA:10596]
Member: protein-tyrosine-phosphatase (EC 3.1.3.48). Genes: HMPREF0446_00584 (D0BKU9)
  O-phospho-L-tyrosyl-[protein] + H2O = L-tyrosyl-[protein] + phosphate [RHEA:10684]
